# Styrene degradation - Novosphingobium aromaticivorans
KEGG pathway nar00643
Organism: Novosphingobium aromaticivorans (Prokaryotes > Bacteria > Alphaproteobacteria > Novosphingobium)
Projected from a reference pathway through KEGG orthologs, so not all of it need apply to this organism.
Class: Metabolism > Xenobiotics biodegradation and metabolism

## Reactions
* 4-Maleylacetoacetate <=> 4-Fumarylacetoacetate (R03181, EC 5.2.1.2). Catalysed by maleylacetoacetate isomerase: Saro_3441.
* 4-Fumarylacetoacetate => Fumarate + Acetoacetate. Acetoacetate + Fumarate <=> 4-Fumarylacetoacetate + H2O (R01364, EC 3.7.1.2). Catalysed by fumarylacetoacetase: Saro_2463; fumarylacetoacetate (FAA) hydrolase: Saro_1074, Saro_0673, Saro_3422.
* Acrylic acid => Propenoyl-CoA. Acetyl-CoA + Acrylic acid <=> Acetate + Propenoyl-CoA (R05509, EC 2.8.3.12). Catalysed by glutaconate CoA-transferase, subunit B: Saro_3752.
* Acrylamide => Acrylic acid. Acrylic acid + Ammonia <=> Acrylamide + H2O (R05551, EC 3.5.1.4). Catalysed by amidase: Saro_3057, Saro_3602, Saro_3815.
* 3-Vinylcatechol => 2-Hydroxy-6-oxoocta-2,4,7-trienoate. 3-Vinylcatechol + Oxygen <=> 2-Hydroxy-6-oxoocta-2,4,7-trienoate (R05404, EC 1.13.11.2). Catalysed by catechol 2,3-dioxygenase: Saro_3857.
* 2-Hydroxy-6-oxoocta-2,4,7-trienoate => Acrylic acid + 2-Hydroxy-2,4-pentadienoate. 2-Hydroxy-6-oxoocta-2,4,7-trienoate + H2O <=> 2-Hydroxy-2,4-pentadienoate + Acrylic acid (R05362, EC 3.7.1.9). Catalysed by 2-hydroxymuconate-semialdehyde hydrolase: Saro_3858, Saro_3884.
* Phenylacetaldehyde => Phenylacetic acid. Phenylacetaldehyde + NAD+ + H2O <=> Phenylacetic acid + NADH + H+ (R02536, EC 1.2.1.39). Catalysed by phenylacetaldehyde dehydrogenase: Saro_3811, Saro_2869.
* 2-Phenylacetamide => Phenylacetic acid. 2-Phenylacetamide + H2O <=> Phenylacetic acid + Ammonia (R02540, EC 3.5.1.4). Catalysed by amidase: Saro_3057, Saro_3602, Saro_3815.
